EMBL GEMs Bacillus humi DSM 16318: Aromatic Compound degradation
Organism: Bacillus humi DSM 16318
7 reactions and 4 genes.
The model file names no subsystems; reactions are grouped by the subsystem or pathway that their identifiers have in BiGG, VMH, KEGG or MetaCyc, so a group may be only a fragment of its pathway.

1. Benzoylsuccinyl-CoA thiolase
   CoA + 4 H+ + O-Succinylbenzoyl-CoA ⇌ Succinyl-CoA + Benzoyl-CoA  (cytosol)

2. Succinyl:4-hydroxybenzoate CoA transferase
   4-Hydroxybenzoate + Succinyl-CoA ⇌ Succinate + 4 hydroxybenoyl CoA  (cytosol)

3. Benzyl alcohol dehydrogenase, EC 1.1.1.90
   NAD+ + Benzyl alcohol ⇌ H+ + NADH + Benzaldehyde  (cytosol)
   Genes: WP_083497220.1 or WP_083497266.1

4. Benzaldehyde dehydrogenase, EC 1.2.1.29
   H2O + NAD+ + Benzaldehyde → 2 H+ + NADH + Benzoate  (cytosol)
   Genes: WP_057999120.1

5. Benzoate CoA ligase, EC 6.2.1.25
   ATP + CoA + 4 H+ + Benzoate → AMP + Diphosphate + Benzoyl-CoA  (cytosol)
   Genes: WP_057999608.1

6. VNDH 2, EC 1.2.1.64
   H2O + NAD+ + 4-Hydroxybenzaldehyde → 4-Hydroxybenzoate + 2 H+ + NADH  (cytosol)
   Genes: WP_057999120.1

7. 4-hydroxybenzoate--coenzyme A ligase, EC 6.2.1.27
   4-Hydroxybenzoate + ATP + CoA → AMP + Diphosphate + 4 hydroxybenoyl CoA  (cytosol)
   Genes: WP_057999608.1

Genes: WP_057999608.1, WP_083497220.1, WP_083497266.1, WP_057999120.1